Carbohydrate-active enzymes of one genome, by CAZy family (locus or protein name [GenBank protein]).
Glycoside Hydrolases (GH) in 15 proteins; GlycosylTransferases (GT) in 21 proteins; Polysaccharide Lyases (PL) in 1 proteins; Carbohydrate Esterases (CE) in 2 proteins; Carbohydrate-Binding Modules (CBM) in 5 proteins

GH1
  NCTC9555_00207 (BglA) [VDZ24220.1]
  NCTC9555_02269 (LacG) [VDZ28476.1]
GH13
  NCTC9555_00479 (TreA) [VDZ24951.1]
  NCTC9555_01331 (MalA) [VDZ26988.1]
GH32
  NCTC9555_02108 (ScrB) [VDZ28332.1]
GH73
  NCTC9555_00996 (Atl_1) [VDZ26364.1]
  NCTC9555_01722 (Atl_2) [VDZ27731.1]
  NCTC9555_02712 [VDZ28914.1]
  NCTC9555_02376 (Atl_4) [VDZ28582.1]
  NCTC9555_01789 (Atl_3) [VDZ27865.1]
GH170
  NCTC9555_00136 [VDZ24033.1]
GHnc
  NCTC9555_02638 (IsaA) [VDZ28840.1]
  NCTC9555_02167 (SceD) [VDZ28385.1]
  NCTC9555_01948 (Yqbo_2) [VDZ28098.1]
  NCTC9555_00324 [VDZ24532.1]
GT2
  NCTC9555_00737 (YfdH) [VDZ25615.1]
  NCTC9555_02740 (IcaA) [VDZ28942.1]
  NCTC9555_00197 [VDZ24196.1]
  NCTC9555_02633 (CrtQ) [VDZ28835.1]
  NCTC9555_00673 (TagX) [VDZ25447.1]
GT4
  NCTC9555_00108 (CapL) [VDZ23968.1]
  NCTC9555_00078 (Pimb_1) [VDZ23900.1]
  NCTC9555_02716 (GftA) [VDZ28918.1]
  NCTC9555_01375 (Pimb_2) [VDZ27073.1]
  NCTC9555_00596 (Tage_2) [VDZ25226.1]
  NCTC9555_00595 (Tage_1) [VDZ25223.1]
GT8
  NCTC9555_02715 [VDZ28917.1]
GT26
  NCTC9555_00669 (TagA) [VDZ25437.1]
GT28
  NCTC9555_01417 (MurG) [VDZ27153.1]
  NCTC9555_00958 (UgtP) [VDZ26271.1]
GT51
  NCTC9555_01383 (PonA) [VDZ27089.1]
  NCTC9555_01117 (SgtA) [VDZ26604.1]
  NCTC9555_01932 (MgT) [VDZ28068.1]
GT119
  NCTC9555_01054 (Ftsw_1) [VDZ26484.1]
  NCTC9555_02155 (Ftsw_2) [VDZ28374.1]
GTnc
  NCTC9555_00104 (Cap8H) [VDZ23959.1]
PL8
  NCTC9555_02281 [VDZ28488.1]
CE4
  NCTC9555_02742 (IcaB) [VDZ28944.1]
CE9
  NCTC9555_00734 (NagA) [VDZ25605.1]
CBM50
  NCTC9555_01354 (EbpS) [VDZ27031.1]
  NCTC9555_00787 (LysM) [VDZ25756.1]
  NCTC9555_00059 (SpA) [VDZ23850.1]
CBM50+CBM50
  NCTC9555_00698 (SsaA) [VDZ25516.1]
CBM50+CBM50+CBM50
  NCTC9555_00468 (AmiD) [VDZ24919.1]

Name of this entry: Staphylococcus aureus NCTC9555.